Pathway: ABC transporters - Leucobacter coleopterorum
KEGG pathway leb02010
Organism: Leucobacter coleopterorum (Prokaryotes > Bacteria > Actinomycetota > Leucobacter)
The steps and any description are KEGG's general ones. This genome's genes are matched to them by orthology.
Only part of this genome's gene assignments is listed here.
Class: Environmental Information Processing > Membrane transport

## Interactions and regulation (reference wiring, genes placed by orthology)
Orthophosphate is linked to pstS (relation type not given).
Orthophosphoric monoester is linked to phnE (relation type not given).
Spermidine/Putrescine is linked to the complex of G7066_06705 [potB] + G7066_10120 [potD] (relation type not given).
Molybdate is linked to the complex of modB + modA (relation type not given).
Maltose/Maltodextrin is linked to ugpC (relation type not given).
Betaine/Choline/L-Proline is linked to G7066_04560 [proW] (relation type not given).
Betaine/Choline/L-Proline is linked to G7066_11675 [opuBD] (relation type not given).
Galactose oligosaccharide/Cyclomaltodextrin/Maltodextrin is linked to ugpC (relation type not given).
L-Valine/L-Leucine/L-Isoleucine is linked to G7066_08055 [livF] (relation type not given).
Melibiose/Raffinose/Isomaltotriose is linked to ugpC (relation type not given).
Mannitol/D-Sorbitol is linked to ugpC (relation type not given).
Sucrose/Maltose/alpha,alpha-Trehalose is linked to ugpC (relation type not given).
Oligopeptide is linked to G7066_11900 [oppF] (relation type not given).
Cellobiose is linked to ugpC (relation type not given).
alpha-1,5-L-Arabinobiose/alpha-1,5-L-Arabinotriose/alpha-1,5-L-Arabinotetraose is linked to ugpC (relation type not given).
Chitobiose is linked to ugpC (relation type not given).
Coelichelin/Fe-enterobactin is linked to G7066_14300 [fepG] (relation type not given).
D-Glucose/D-Mannose is linked to ugpC (relation type not given).
D-Rhamnose is linked to rhaS (relation type not given).

## Genes
G7066_08055: ABC transporter ATP-binding protein [K01996]
G7066_04560: ABC transporter permease subunit [K02001]
modB (G7066_10205): molybdate transport system permease protein [K02018]
modA (G7066_10200): molybdate transport system substrate-binding protein [K02020]
pstS (G7066_12710): phosphate transport system substrate-binding protein [K02040]
phnE (G7066_11325): phosphonate transport system permease protein [K02042]
G7066_11675: ABC transporter permease subunit [K05846]
G7066_10075: ABC transporter permease [K09811]
ftsE (G7066_10080): cell division transport system ATP-binding protein [K09812]
ugpC (G7066_00770): multiple sugar transport system ATP-binding protein [K10112; EC 7.5.2.-]
rhaS (G7066_10045): rhamnose transport system substrate-binding protein [K10559]
G7066_11900: ABC transporter ATP-binding protein [K10823]
G7066_10120: extracellular solute-binding protein [K11069]
G7066_06705: ABC transporter permease [K11071]
cydC (G7066_07920): ATP-binding cassette, subfamily C, bacterial CydC [K16012]
cydD (G7066_07925): ATP-binding cassette, subfamily C, bacterial CydD [K16013]
G7066_14300: iron chelate uptake ABC transporter family permease subunit [K23187]
